L-phenylalanine biosynthesis in Corynebacterium camporealensis

Class: Amino-acid biosynthesis. Proteins placed by automatic annotation (unreviewed entries).

Sub-pathway: phenylpyruvate from prephenate
Step 1 of 1: prephenate dehydratase (EC 4.2.1.51). Genes: pheA (UL81_10870, A0A0F6QXP6)
  prephenate + H(+) = 3-phenylpyruvate + CO2 + H2O [RHEA:21648]
